Organism: Gossypium harknessii. Proteins placed by automatic annotation (unreviewed entries).

Sub-pathway: sucrose from D-fructose 6-phosphate and UDP-alpha-D-glucose
Step 1 of 2: sucrose-phosphate synthase (EC 2.4.1.14). Genes: Gohar_026862 (A0A7J9HTM2)
  beta-D-fructose 6-phosphate + UDP-alpha-D-glucose = sucrose 6(F)-phosphate + UDP + H(+) [RHEA:22172]

Pathway: sucrose biosynthesis (glycan biosynthesis) in Gossypium harknessii.
